# VAMP4
Organism: Homo sapiens
Evidence: text mining, prediction, high-throughput screens or automatic expansion of pathway diagrams; not curated as such by hand
Identifier: O75379
Protein name: Vesicle-associated membrane protein 4

Text-mined or predicted regulation:
- Transcription factors without a cited paper, each regulates transcription of VAMP4: CTCF, E2F1, E2F4, EGR1, ETS1, FOS, FOXA1, HNF4A, STAT1 [PAZAR, DoRothEA confidence D]; GATA2 [JASPAR, PAZAR, DoRothEA confidence C]; GATA3 [HOCOMOCO, PAZAR, DoRothEA confidence C]; SRF [ENCODE-proximal]